Pyruvate metabolism in Vibrio vulnificus CECT 4999
Subsystem of EMBL GEMs Vibrio vulnificus CECT 4999, a genome-scale metabolic model of Vibrio vulnificus CECT 4999. It holds 11 reactions and 16 genes.
The model file names no subsystems; reactions are grouped by the subsystem or pathway that their identifiers have in BiGG, VMH, KEGG or MetaCyc, so a group may be only a fragment of its pathway.

reaction | equation | compartment | EC | gene rule | PMID
ACKr: Acetate kinase | Acetate + ATP <=> Acetyl phosphate + ADP | cytosol | 2.7.2.15 | WP_017790825.1 or WP_038939736.1 or WP_039451669.1 | -
PTAr: Phosphotransacetylase | Acetyl-CoA + Phosphate <=> Acetyl phosphate + CoA | cytosol | 2.3.1.8 | WP_017421923.1 | -
ACS: Acetyl-CoA synthetase | Acetate + ATP + CoA => Acetyl-CoA + AMP + Diphosphate | cytosol | 6.2.1.1 | WP_039451781.1 or WP_080721715.1 | -
ACALD: Acetaldehyde dehydrogenase (acetylating) | Acetaldehyde + CoA + NAD+ <=> Acetyl-CoA + H+ + NADH | cytosol | 1.2.1.10 | WP_017428854.1 | -
ADHEr: Acetaldehyde dehydrogenase | Acetyl-CoA + 2 H+ + 2 NADH => CoA + Ethanol + 2 NAD+ | cytosol | - | WP_017428854.1 | -
ALCD2x: Alcohol dehydrogenase (ethanol) | Ethanol + NAD+ <=> Acetaldehyde + H+ + NADH | cytosol | 1.1.1.71 | WP_017428854.1 or WP_017789330.1 or WP_038940381.1 or WP_039449472.1 | -
ALCD2ir: Alcohol dehydrogenase  reverse rxn  acetaldehyde   ethanol | Acetaldehyde + H+ + NADH => Ethanol + NAD+ | cytosol | 1.1.1.71 | WP_039449472.1 | -
ALR3: Aldose reductase (acetol) | Acetol + H+ + NADPH => (S)-Propane-1,2-diol + NADP+ | cytosol | - | - | -
LDH_D: D-lactate dehydrogenase | D-Lactate + NAD+ <=> H+ + NADH + Pyruvate | cytosol | 1.1.1.28 | WP_039446598.1 | -
PFL: Pyruvate formate lyase | CoA + Pyruvate => Acetyl-CoA + Formate | cytosol | 2.3.1.54 | WP_011078629.1 or WP_039446478.1 or (WP_011078629.1 and WP_011079981.1) or (WP_011079981.1 and WP_039446478.1) or (WP_011078629.1 and WP_011079981.1 and WP_039446478.1) | -
OAADC: Oxaloacetate decarboxylase | H+ + Oxaloacetate => CO2 + Pyruvate | cytosol | 4.1.1.3 | WP_039448679.1 or WP_039448850.1 | -